Urea degradation in Alsobacter soli

Class: Nitrogen metabolism. Proteins placed by automatic annotation (unreviewed entries).

Sub-pathway: CO(2) and NH(3) from urea (urease route)
Step 1 of 1: urease (EC 3.5.1.5). Genes: ureC (SLNSH_18450, A0A2T1HPC0), ureB (SLNSH_18455, A0A2T1HPC1)
  urea + 2 H2O + H(+) = hydrogencarbonate + 2 NH4(+) [RHEA:20557]
